Organism: Micromonospora globispora. Proteins placed by automatic annotation (unreviewed entries).

Sub-pathway: AMP from IMP
Step 1 of 2: adenylosuccinate synthase (EC 6.3.4.4). Genes: purA (DLJ46_07075, A0A317KFK0)
  IMP + L-aspartate + GTP = N(6)-(1,2-dicarboxyethyl)-AMP + GDP + phosphate + 2 H(+) [RHEA:15753]
Step 2 of 2: adenylosuccinate lyase (EC 4.3.2.2). Genes: DLJ46_21260 (A0A317JZJ9)
  (2S)-2-[5-amino-1-(5-phospho-beta-D-ribosyl)imidazole-4-carboxamido]succinate = 5-amino-1-(5-phospho-beta-D-ribosyl)imidazole-4-carboxamide + fumarate [RHEA:23920]
  N(6)-(1,2-dicarboxyethyl)-AMP = fumarate + AMP [RHEA:16853]

Pathway: AMP biosynthesis via de novo pathway (purine metabolism) in Micromonospora globispora.
